A KEGG organism pathway
Organism: Bernardetia aquimarina (Prokaryotes > Bacteria > Bacteroidota > Bernardetia)
The steps and any description are KEGG's general ones. This genome's genes are matched to them by orthology.
Only part of this genome's gene assignments is listed here.

[Genes]
* rpoN (ACE193_25215): RNA polymerase sigma-54 factor [K03092]

This pathway is Flagellar assembly - Bernardetia aquimarina.
KEGG pathway ber02040
Class: Cellular Processes > Cell motility
